A KEGG organism pathway
Organism: Oceanisphaera avium (Prokaryotes > Bacteria > other Gammaproteobacteria > Oceanisphaera)
Derived from the reference map by orthology, which does not show that the pathway is active here.

## Reaction sequence 1
(1) L-Aspartate => Iminoaspartate. L-Aspartate + Oxygen <=> Iminoaspartate + Hydrogen peroxide (R00481, EC 1.4.3.16). Catalysed by L-aspartate oxidase: CBP12_08000.
(2) Iminoaspartate => Quinolinate. Quinolinate + 2 H2O + Orthophosphate <=> Iminoaspartate + Glycerone phosphate (R04292, EC 2.5.1.72). Catalysed by quinolinate synthase: CBP12_01010.
(3) Quinolinate => Nicotinate D-ribonucleotide. Nicotinate D-ribonucleotide + Diphosphate + CO2 <=> Quinolinate + 5-Phospho-alpha-D-ribose 1-diphosphate (R03348, EC 2.4.2.19). Catalysed by nicotinate-nucleotide pyrophosphorylase (carboxylating): CBP12_12585.
(4) Nicotinate D-ribonucleotide <=> Deamino-NAD+. ATP + Nicotinate D-ribonucleotide <=> Diphosphate + Deamino-NAD+ (R03005, EC 2.7.7.18). Catalysed by nicotinate-nucleotide adenylyltransferase: CBP12_06340.
(5) Deamino-NAD+ => NAD+. ATP + Deamino-NAD+ + L-Glutamine + H2O <=> AMP + Diphosphate + NAD+ + L-Glutamate (R00257, EC 6.3.5.1). Catalysed by NAD+ synthase (glutamine-hydrolysing): CBP12_07770.

## Further reactions
  Succinate semialdehyde => Succinate. Succinate semialdehyde + NAD+ + H2O <=> Succinate + NADH + H+ (R00713, EC 1.2.1.16). Catalysed by succinate-semialdehyde dehydrogenase / glutarate-semialdehyde dehydrogenase: gabD (CBP12_06845).
  Succinate semialdehyde => Succinate. Succinate semialdehyde + NADP+ + H2O <=> Succinate + NADPH + H+ (R00714, EC 1.2.1.16, 1.2.1.79). Catalysed by succinate-semialdehyde dehydrogenase / glutarate-semialdehyde dehydrogenase: gabD.
  Nicotinate D-ribonucleotide <=> Nicotinate. Nicotinate D-ribonucleotide + Diphosphate + ADP + Orthophosphate <=> Nicotinate + 5-Phospho-alpha-D-ribose 1-diphosphate + ATP + H2O + H+ (R01724, EC 6.3.4.21). Catalysed by nicotinate phosphoribosyltransferase: CBP12_13075.
  Nicotinate D-ribonucleotide => Nicotinate D-ribonucleoside. Nicotinate D-ribonucleotide + H2O <=> Nicotinate D-ribonucleoside + Orthophosphate (R03346, EC 3.1.3.5). Catalysed by 5'-nucleotidase: CBP12_04455; 5'-nucleotidase: CBP12_02940; 5'/3'-nucleotidase: CBP12_12735.
  Nicotinate D-ribonucleoside <=> Nicotinate. Nicotinate D-ribonucleoside + Orthophosphate <=> Nicotinate + alpha-D-Ribose 1-phosphate + H+ (R02295, EC 2.4.2.1). Catalysed by purine-nucleoside phosphorylase: CBP12_07485.
  Deamino-NAD+ => Nicotinate D-ribonucleotide. Deamino-NAD+ + H2O <=> AMP + Nicotinate D-ribonucleotide (R03004, EC 3.6.1.9). Catalysed by nucleoside triphosphate diphosphatase: CBP12_07930.
  Nicotinamide => Nicotinate. Nicotinamide + H2O <=> Nicotinate + Ammonia (R01268, EC 3.5.1.19). Catalysed by nicotinamidase/pyrazinamidase: CBP12_13080.
  NAD+ => Nicotinamide D-ribonucleotide. NAD+ + H2O <=> AMP + Nicotinamide D-ribonucleotide (R00103, EC 3.6.1.9). Catalysed by nucleoside triphosphate diphosphatase: CBP12_07930.
  Nicotinamide D-ribonucleotide <=> NAD+. ATP + Nicotinamide D-ribonucleotide <=> Diphosphate + NAD+ (R00137, EC 2.7.7.18). Catalysed by nicotinate-nucleotide adenylyltransferase: CBP12_06340.
  NAD+ => NADP+. ATP + NAD+ <=> ADP + NADP+ (R00104, EC 2.7.1.23). Catalysed by NAD+ kinase: ppnK (CBP12_05110).
  NAD+ => Nicotinamide. NAD+ + Histone N6-acetyl-L-lysine + H2O <=> Nicotinamide + Histone-L-lysine + O-Acetyl-ADP-ribose + H+ (R10633, EC 2.3.1.286). Catalysed by NAD-dependent protein deacetylase/lipoamidase: CBP12_03335.
  NAD+ => Nicotinamide. NAD+ + Protein N6-acetyl-L-lysine + H2O <=> Nicotinamide + Protein lysine + O-Acetyl-ADP-ribose + H+ (R10634, EC 2.3.1.286). Catalysed by NAD-dependent protein deacetylase/lipoamidase: CBP12_03335.
  NAD+ <=> NADP+. NADPH + NAD+ + H+ <=> NADP+ + NADH + H+ (R13176, EC 7.1.1.1). Catalysed by proton-translocating NAD(P)+ transhydrogenase subunit alpha: CBP12_07580; proton-translocating NAD(P)+ transhydrogenase subunit beta: CBP12_07575.
  Nicotinamide D-ribonucleotide => Nicotinate D-ribonucleotide. Nicotinamide D-ribonucleotide + H2O <=> Nicotinate D-ribonucleotide + Ammonia (R02322, EC 3.5.1.42). Catalysed by nicotinamide-nucleotide amidase: CBP12_12790.
  Nicotinamide D-ribonucleotide => Nicotinamide-beta-riboside. Nicotinamide D-ribonucleotide + H2O <=> Nicotinamide-beta-riboside + Orthophosphate (R02323, EC 3.1.3.5). Catalysed by 5'-nucleotidase: CBP12_04455; 5'-nucleotidase: CBP12_02940; 5'/3'-nucleotidase: CBP12_12735.
  Nicotinamide-beta-riboside <=> Nicotinamide. Nicotinamide-beta-riboside + Orthophosphate <=> Nicotinamide + alpha-D-Ribose 1-phosphate (R02294, EC 2.4.2.1). Catalysed by purine-nucleoside phosphorylase: CBP12_07485.

This pathway is Nicotinate and nicotinamide metabolism - Oceanisphaera avium.
KEGG pathway ocm00760
Class: Metabolism > Metabolism of cofactors and vitamins

## Modules complete in this genome
  NAD biosynthesis, aspartate => quinolinate => NAD (M00115)
